Pathway: Benzoate degradation - Piscirickettsia salmonis
KEGG pathway psal00362
Organism: Piscirickettsia salmonis (Prokaryotes > Bacteria > other Gammaproteobacteria > Piscirickettsia)
The steps and any description are KEGG's general ones. This genome's genes are matched to them by orthology.
Class: Metabolism > Xenobiotics biodegradation and metabolism

## Reactions
3-Oxoadipyl-CoA => Succinyl-CoA + Acetyl-CoA. Succinyl-CoA + Acetyl-CoA <=> CoA + 3-Oxoadipyl-CoA (R00829, EC 2.3.1.16). Catalysed by acetyl-CoA acyltransferase: PSLF89_2456.
3-Hydroxypimeloyl-CoA => 3-Oxopimeloyl-CoA. 3-Hydroxypimeloyl-CoA + NAD+ <=> 3-Oxopimeloyl-CoA + NADH + H+ (R05305, EC 1.1.1.35). Catalysed by 3-hydroxyacyl-CoA dehydrogenase: PSLF89_2457.
3-Oxopimeloyl-CoA => Glutaryl-CoA. 3-Oxopimeloyl-CoA + CoA <=> Glutaryl-CoA + Acetyl-CoA (R05586, EC 2.3.1.16). Catalysed by acetyl-CoA acyltransferase: PSLF89_2456.
Acetoacetyl-CoA => Acetyl-CoA. 2 Acetyl-CoA <=> CoA + Acetoacetyl-CoA (R00238, EC 2.3.1.16, 2.3.1.9). Catalysed by acetyl-CoA C-acetyltransferase: PSLF89_284, PSLF89_1679; acetyl-CoA acyltransferase: PSLF89_2456.
